Selenocysteinyl-tRNA(Sec) biosynthesis in Iodidimonas gelatinilytica

Class: Aminoacyl-tRNA biosynthesis. Proteins placed by automatic annotation (unreviewed entries).

Sub-pathway: L-seryl-tRNA(Sec) from L-serine and tRNA(Sec)
Step 1 of 1: serine--tRNA ligase (EC 6.1.1.11). Genes: serS (JCM17845_19480, A0A5A7N0U8)
  tRNA(Ser) + L-serine + ATP = L-seryl-tRNA(Ser) + AMP + diphosphate + H(+) [RHEA:12292]
  tRNA(Sec) + L-serine + ATP = L-seryl-tRNA(Sec) + AMP + diphosphate + H(+) [RHEA:42580]
